L-leucine biosynthesis in Klebsiella terrigena

Class: Amino-acid biosynthesis. Proteins placed by automatic annotation (unreviewed entries).

Sub-pathway: L-leucine from 3-methyl-2-oxobutanoate
Step 1 of 4: 2-isopropylmalate synthase (EC 2.3.3.13). Genes: leuA_3 (NCTC9997_05200, A0A1V2BM35), leuA_1 (NCTC9997_01509, A0A7Z8Z7M1)
  3-methyl-2-oxobutanoate + acetyl-CoA + H2O = (2S)-2-isopropylmalate + CoA + H(+) [RHEA:21524]
Step 2 of 4: 3-isopropylmalate dehydratase (EC 4.2.1.33). Genes: leuC (NCTC9997_05202, A0A485AWG1), leuD (NCTC9997_05203, A0A6D1SB45)
  (2R,3S)-3-isopropylmalate = (2S)-2-isopropylmalate [RHEA:32287]
Step 3 of 4: 3-isopropylmalate dehydrogenase (EC 1.1.1.85). Genes: leuB (NCTC9997_05201, A0A1V2BM48)
  (2R,3S)-3-isopropylmalate + NAD(+) = 4-methyl-2-oxopentanoate + CO2 + NADH [RHEA:32271]
Step 4 of 4: branched-chain-amino-acid transaminase (EC 2.6.1.42). Genes: ilvE (NCTC9997_05910, A0A1V2BEU5)
  L-valine + 2-oxoglutarate = 3-methyl-2-oxobutanoate + L-glutamate [RHEA:24813]
  L-isoleucine + 2-oxoglutarate = (S)-3-methyl-2-oxopentanoate + L-glutamate [RHEA:24801]
  L-leucine + 2-oxoglutarate = 4-methyl-2-oxopentanoate + L-glutamate [RHEA:18321]
